One subsystem of EMBL GEMs Ponticaulis koreensis DSM 19734, a genome-scale metabolic model of Ponticaulis koreensis DSM 19734: 4 reactions and 5 genes.
The model file names no subsystems; reactions are grouped by the subsystem or pathway that their identifiers have in BiGG, VMH, KEGG or MetaCyc, so a group may be only a fragment of its pathway.

1. Glutamine synthetase, EC 6.3.1.2
   ATP + L-Glutamate + Ammonium -> ADP + L-Glutamine + H+ + Phosphate  (cytosol)
   Genes: WP_027441743.1

2. Glutaminase, EC 6.3.5.5
   L-Glutamine + H2O -> L-Glutamate + Ammonium  (cytosol)
   Genes: WP_027441429.1

3. Glutamate dehydrogenase  NAD, EC 1.4.1.4
   L-Glutamate + H2O + NAD+ -> 2-Oxoglutarate + H+ + NADH + Ammonium  (cytosol)
   Genes: WP_022693795.1

4. Glutamate synthase (NADPH), EC 1.4.1.13
   2-Oxoglutarate + L-Glutamine + H+ + NADPH -> 2 L-Glutamate + NADP+  (cytosol)
   Genes: WP_022693284.1 and WP_027441364.1

Genes: WP_027441743.1, WP_022693795.1, WP_027441429.1, WP_022693284.1, WP_027441364.1

Subsystem: Glutamate metabolism